Gut microbiome atlas model msp_0024: Transport
Organism: Hungatella effluvii (metagenomic species pangenome msp_0024)
174 reactions.
The model file names no subsystems; reactions are grouped by the subsystem or pathway that their identifiers have in BiGG, VMH, KEGG or MetaCyc, so a group may be only a fragment of its pathway.

1. t_Cl
   Cl- [boundary] <=> Cl- [cytosol]

2. t_Sulfate
   Sulfate [boundary] <=> Sulfate [cytosol]

3. t_Cu2+
   Cu2+ [boundary] <=> Cu2+ [cytosol]

4. t_Mg
   Mg [boundary] <=> Mg [cytosol]

5. t_Ca2+
   Ca2+ [boundary] <=> Ca2+ [cytosol]

6. t_NH3
   NH3 [boundary] <=> NH3 [cytosol]

7. t_H2O
   H2O [boundary] <=> H2O [cytosol]

8. t_Biomass
   Biomass [boundary] <=> Biomass [cytosol]

9. t_Butyrate
   Butyrate [boundary] <=> Butyrate [cytosol]

10. t_D-Lactate
   D-Lactate [boundary] <=> D-Lactate [cytosol]

11. t_Ethanol
   Ethanol [boundary] <=> Ethanol [cytosol]

12. t_Formate
   Formate [boundary] <=> Formate [cytosol]

13. t_H2
   H2 [boundary] <=> H2 [cytosol]

14. t_L-Lactate
   L-Lactate [boundary] <=> L-Lactate [cytosol]

15. t_Nitrite
   Nitrite [boundary] <=> Nitrite [cytosol]

16. t_Phosphate
   Phosphate [boundary] <=> Phosphate [cytosol]

17. t_Propionate
   Propionate [boundary] <=> Propionate [cytosol]

18. t_O2
   O2 [boundary] <=> O2 [cytosol]

19. t_D-Glucose
   D-Glucose [boundary] <=> D-Glucose [cytosol]

20. t_CO2
   CO2 [boundary] <=> CO2 [cytosol]

21. t_Acetate
   Acetate [boundary] <=> Acetate [cytosol]

22. t_Succinate
   Succinate [boundary] <=> Succinate [cytosol]

23. t_(S,S)-2,3-Butanediol
   (S,S)-2,3-Butanediol [boundary] <=> (S,S)-2,3-Butanediol [cytosol]

24. t_BDOH
   BDOH [boundary] <=> BDOH [cytosol]

25. t_H2S
   H2S [boundary] <=> H2S [cytosol]

26. t_Fe2
   Fe2+ [boundary] <=> Fe2+ [cytosol]

27. t_fe3
   fe3 [boundary] <=> fe3 [cytosol]

28. t_Acetaldehyde
   Acetaldehyde [boundary] <=> Acetaldehyde [cytosol]

29. t_Adenosine
   Adenosine [boundary] <=> Adenosine [cytosol]

30. t_Allantoin
   Allantoin [boundary] <=> Allantoin [cytosol]

31. t_AMP
   AMP [boundary] <=> AMP [cytosol]

32. t_Amylotriose
   Amylotriose [boundary] <=> Amylotriose [cytosol]

33. t_BIOT
   BIOT [boundary] <=> BIOT [cytosol]

34. t_Choline
   Choline [boundary] <=> Choline [cytosol]

35. t_Cytidine
   Cytidine [boundary] <=> Cytidine [cytosol]

36. t_Cytosine
   Cytosine [boundary] <=> Cytosine [cytosol]

37. t_DAlanine
   D-Alanine [boundary] <=> D-Alanine [cytosol]

38. t_Deoxyadenosine
   Deoxyadenosine [boundary] <=> Deoxyadenosine [cytosol]

39. t_Deoxycytidine
   Deoxycytidine [boundary] <=> Deoxycytidine [cytosol]

40. t_Deoxyguanosine
   Deoxyguanosine [boundary] <=> Deoxyguanosine [cytosol]

41. t_Deoxyinosine
   Deoxyinosine [boundary] <=> Deoxyinosine [cytosol]

42. t_Deoxyuridine
   Deoxyuridine [boundary] <=> Deoxyuridine [cytosol]

43. t_DRibose
   D-Ribose [boundary] <=> D-Ribose [cytosol]

44. t_DSerine
   D-Serine [boundary] <=> D-Serine [cytosol]

45. t_GLUM
   GLUM [boundary] <=> GLUM [cytosol]

46. t_Glycerol
   Glycerol [boundary] <=> Glycerol [cytosol]

47. t_GSH
   GSH [boundary] <=> GSH [cytosol]

48. t_Guanine
   Guanine [boundary] <=> Guanine [cytosol]

49. t_H2S2O3
   H2S2O3 [boundary] <=> H2S2O3 [cytosol]

50. t_Heme
   Heme [boundary] <=> Heme [cytosol]

51. t_Homocysteine
   Homocysteine [boundary] <=> Homocysteine [cytosol]

52. t_HYXN
   HYXN [boundary] <=> HYXN [cytosol]

53. t_Inosine
   Inosine [boundary] <=> Inosine [cytosol]

54. t_LACT
   LACT [boundary] <=> LACT [cytosol]

55. t_LAlanine
   L-Alanine [boundary] <=> L-Alanine [cytosol]

56. t_LArabinose
   L-Arabinose [boundary] <=> L-Arabinose [cytosol]

57. t_LArginine
   L-Arginine [boundary] <=> L-Arginine [cytosol]

58. t_LAsparagine
   L-Asparagine [boundary] <=> L-Asparagine [cytosol]

59. t_LAspartate
   L-Aspartate [boundary] <=> L-Aspartate [cytosol]

60. t_LCysteine
   L-Cysteine [boundary] <=> L-Cysteine [cytosol]

61. t_LGlutamate
   L-Glutamate [boundary] <=> L-Glutamate [cytosol]

62. t_LGlutamine
   L-Glutamine [boundary] <=> L-Glutamine [cytosol]

63. t_LHistidine
   L-Histidine [boundary] <=> L-Histidine [cytosol]

64. t_LInositol
   L-Inositol [boundary] <=> L-Inositol [cytosol]

65. t_LIsoleucine
   L-Isoleucine [boundary] <=> L-Isoleucine [cytosol]

66. t_LLeucine
   L-Leucine [boundary] <=> L-Leucine [cytosol]

67. t_LLysine
   L-Lysine [boundary] <=> L-Lysine [cytosol]

68. t_LMethionine
   L-Methionine [boundary] <=> L-Methionine [cytosol]

69. t_LPhenylalanine
   L-Phenylalanine [boundary] <=> L-Phenylalanine [cytosol]

70. t_LThreonine
   L-Threonine [boundary] <=> L-Threonine [cytosol]

71. t_LTryptophan
   L-Tryptophan [boundary] <=> L-Tryptophan [cytosol]

72. t_LTyrosine
   L-Tyrosine [boundary] <=> L-Tyrosine [cytosol]

73. t_LValine
   L-Valine [boundary] <=> L-Valine [cytosol]

74. t_Maltose
   Maltose [boundary] <=> Maltose [cytosol]

75. t_Niacin
   Niacin [boundary] <=> Niacin [cytosol]

76. t_Ornithine
   Ornithine [boundary] <=> Ornithine [cytosol]

77. t_PPi
   PPi [boundary] <=> PPi [cytosol]

78. t_Pyridoxol
   Pyridoxol [boundary] <=> Pyridoxol [cytosol]

79. t_XAN
   XAN [boundary] <=> XAN [cytosol]

80. t_(R)3Hydroxybutanoate
   (R)-3-Hydroxybutanoate [boundary] <=> (R)-3-Hydroxybutanoate [cytosol]

81. t_5Deoxyadenosine
   5'-Deoxyadenosine [boundary] <=> 5'-Deoxyadenosine [cytosol]

82. t_Acetoacetate
   Acetoacetate [boundary] <=> Acetoacetate [cytosol]

83. t_BET
   BET [boundary] <=> BET [cytosol]

84. t_Calomide
   Calomide [boundary] <=> Calomide [cytosol]

85. t_Carnosine
   Carnosine [boundary] <=> Carnosine [cytosol]

86. t_Cbl
   Cbl [boundary] <=> Cbl [cytosol]

87. t_Citrate
   Citrate [boundary] <=> Citrate [cytosol]

88. t_CysGly
   Cys-Gly [boundary] <=> Cys-Gly [cytosol]

89. t_Dulcose
   Dulcose [boundary] <=> Dulcose [cytosol]

90. t_Glycine
   Glycine [boundary] <=> Glycine [cytosol]

91. t_Glycolaldehyde
   Glycolaldehyde [boundary] <=> Glycolaldehyde [cytosol]

92. t_LProline
   L-Proline [boundary] <=> L-Proline [cytosol]

93. t_Maltohexaose
   Maltohexaose [boundary] <=> Maltohexaose [cytosol]

94. t_Methanol
   Methanol [boundary] <=> Methanol [cytosol]

95. t_NAcetylDglucosamine
   N-Acetyl-D-glucosamine [boundary] <=> N-Acetyl-D-glucosamine [cytosol]

96. t_PM
   PM [boundary] <=> PM [cytosol]

97. t_Putrescine
   Putrescine [boundary] <=> Putrescine [cytosol]

98. t_Pyridoxal
   Pyridoxal [boundary] <=> Pyridoxal [cytosol]

99. t_Riboflavin
   Riboflavin [boundary] <=> Riboflavin [cytosol]

100. t_Salicin
   Salicin [boundary] <=> Salicin [cytosol]

101. t_Sorbitol
   Sorbitol [boundary] <=> Sorbitol [cytosol]

102. t_Spermidine
   Spermidine [boundary] <=> Spermidine [cytosol]

103. t_Sucrose
   Sucrose [boundary] <=> Sucrose [cytosol]

104. t_Taurine
   Taurine [boundary] <=> Taurine [cytosol]

105. t_Thiamin
   Thiamin [boundary] <=> Thiamin [cytosol]

106. t_Thymidine
   Thymidine [boundary] <=> Thymidine [cytosol]

107. t_Thyminose
   Thyminose [boundary] <=> Thyminose [cytosol]

108. t_TRHL
   TRHL [boundary] <=> TRHL [cytosol]

109. t_Uracil
   Uracil [boundary] <=> Uracil [cytosol]

110. t_Uridine
   Uridine [boundary] <=> Uridine [cytosol]

111. t_Ursin
   Ursin [boundary] <=> Ursin [cytosol]

112. t_Mn2+
   Mn2+ [boundary] <=> Mn2+ [cytosol]

113. t_Formaldehyde
   Formaldehyde [boundary] <=> Formaldehyde [cytosol]

114. t_Fumarate
   Fumarate [boundary] <=> Fumarate [cytosol]

115. t_Oxidized glutathione
   Oxidized glutathione [boundary] <=> Oxidized glutathione [cytosol]

116. t_Adenine
   Adenine [boundary] <=> Adenine [cytosol]

117. t_Nicotinamide
   Nicotinamide [boundary] <=> Nicotinamide [cytosol]

118. t_4-Hydroxybenzoate
   4-Hydroxybenzoate [boundary] <=> 4-Hydroxybenzoate [cytosol]

119. t_Co2+
   Co2+ [boundary] <=> Co2+ [cytosol]

120. t_D-Arabinose
   D-Arabinose [boundary] <=> D-Arabinose [cytosol]

121. t_D-Glutamate
   D-Glutamate [boundary] <=> D-Glutamate [cytosol]

122. t_Nitrate
   Nitrate [boundary] <=> Nitrate [cytosol]

123. t_Chorismate
   Chorismate [boundary] <=> Chorismate [cytosol]

124. t_Folate
   Folate [boundary] <=> Folate [cytosol]

125. t_N-Acetyl-D-mannosamine
   N-Acetyl-D-mannosamine [boundary] <=> N-Acetyl-D-mannosamine [cytosol]

126. t_Siroheme
   Siroheme [boundary] <=> Siroheme [cytosol]

127. t_Menaquinone 7
   Menaquinone 7 [boundary] <=> Menaquinone 7 [cytosol]

128. NADH dehydrogenase (menaquinone-7 & 4 protons) (rxn13727), EC 1.6.5.3
   NADH [cytosol] + 5 H+ [cytosol] + Menaquinone 7 [cytosol] => NAD [cytosol] + mql7 [cytosol] + 4 H+ [extracellularC]

129. NADH dehydrogenase (Menaquinone 7 & 2 protons) (rxn12665)
   NADH [cytosol] + 3 H+ [cytosol] + Menaquinone 7 [cytosol] => NAD [cytosol] + mql7 [cytosol] + 2 H+ [extracellularC]

130. t_2-Demethylmenaquinone 8
   2-Demethylmenaquinone 8 [boundary] <=> 2-Demethylmenaquinone 8 [cytosol]

131. NADH dehydrogenase (demethylmenaquinone-8 & 3 protons) (periplasm) (rxn08974), EC 1.6.5.3
   NADH [cytosol] + 2-Demethylmenaquinone 8 [cytosol] + H+ [extracellularC] => NAD [cytosol] + 2-Demethylmenaquinol 8 [cytosol]

132. NADH dehydrogenase (demethylmenaquinone-8 & 2.8 protons) (rxn10124), EC 1.6.5.3
   NADH [cytosol] + 3.8 H+ [cytosol] + 2-Demethylmenaquinone 8 [cytosol] => NAD [cytosol] + 2-Demethylmenaquinol 8 [cytosol] + 2.8 H+ [extracellularC]

133. t_Menaquinone 8
   Menaquinone 8 [boundary] <=> Menaquinone 8 [cytosol]

134. NADH dehydrogenase (menaquinone-8 & 3 protons) (periplasm) (rxn08973), EC 1.6.5.3
   NADH [cytosol] + 4 H+ [cytosol] + Menaquinone 8 [cytosol] => NAD [cytosol] + Menaquinol 8 [cytosol] + 3 H+ [extracellularC]

135. NADH dehydrogenase (menaquinone-8 & 2 protons) (rxn10123), EC 1.6.5.3
   NADH [cytosol] + 3 H+ [cytosol] + Menaquinone 8 [cytosol] => NAD [cytosol] + Menaquinol 8 [cytosol] + 2 H+ [extracellularC]

136. t_Ubiquinone-8
   Ubiquinone-8 [boundary] <=> Ubiquinone-8 [cytosol]

137. t_2-Oxobutyrate
   2-Oxobutyrate [boundary] <=> 2-Oxobutyrate [cytosol]

138. t_3MOP
   3MOP [boundary] <=> 3MOP [cytosol]

139. t_ABEE
   ABEE [boundary] <=> ABEE [cytosol]

140. t_Neu5Ac
   Neu5Ac [boundary] <=> Neu5Ac [cytosol]

141. t_Glycerol-3-phosphate
   Glycerol-3-phosphate [boundary] <=> Glycerol-3-phosphate [cytosol]

142. t_H+
   H+ [boundary] <=> H+ [cytosol]

143. t_indol
   indol [boundary] <=> indol [cytosol]

144. t_Nicotinamide ribonucleotide
   Nicotinamide ribonucleotide [boundary] <=> Nicotinamide ribonucleotide [cytosol]

145. t_PAN
   PAN [boundary] <=> PAN [cytosol]

146. t_Pyridoxal phosphate
   Pyridoxal phosphate [boundary] <=> Pyridoxal phosphate [cytosol]

147. t_Zn2+
   Zn2+ [boundary] <=> Zn2+ [cytosol]

148. t_1,2-Diacyl-sn-glycerol dioctadecanoyl
   1,2-Diacyl-sn-glycerol dioctadecanoyl [boundary] <=> 1,2-Diacyl-sn-glycerol dioctadecanoyl [cytosol]

149. t_meso-2,6-Diaminopimelate
   meso-2,6-Diaminopimelate [boundary] <=> meso-2,6-Diaminopimelate [cytosol]

150. t_L-Serine
   L-Serine [boundary] <=> L-Serine [cytosol]

151. t_D-Fructose
   D-Fructose [boundary] <=> D-Fructose [cytosol]

152. t_D-Mannose
   D-Mannose [boundary] <=> D-Mannose [cytosol]

153. t_Cholesterol
   Cholesterol [boundary] <=> Cholesterol [cytosol]

154. t_Arachidonate
   Arachidonate [boundary] <=> Arachidonate [cytosol]

155. t_L-Rhamnose
   L-Rhamnose [boundary] <=> L-Rhamnose [cytosol]

156. t_beta D-Galactose
   beta D-Galactose [boundary] <=> beta D-Galactose [cytosol]

157. t_L-Fucose
   L-Fucose [boundary] <=> L-Fucose [cytosol]

158. t_Arabinan
   Arabinan [boundary] <=> Arabinan [cytosol]

159. t_Starch
   Starch [boundary] <=> Starch [cytosol]

160. t_octanoate
   octanoate [boundary] <=> octanoate [cytosol]

161. t_Melibiose
   Melibiose [boundary] <=> Melibiose [cytosol]

162. t_Linolenate
   Linolenate [boundary] <=> Linolenate [cytosol]

163. t_Amylose
   Amylose [boundary] <=> Amylose [cytosol]

164. t_Linoleate
   Linoleate [boundary] <=> Linoleate [cytosol]

165. t_Raffinose_Melitose
   Melitose [boundary] <=> Melitose [cytosol]

166. t_Isovaleric_acid
   Isovaleric acid [boundary] <=> Isovaleric acid [cytosol]

167. t_H2O2
   H2O2 [boundary] <=> H2O2 [cytosol]

168. NADH dehydrogenase (ubiquinone-8 & 3 protons) (periplasm) (rxn08972), EC 1.6.5.3
   NADH [cytosol] + 4 H+ [cytosol] + Ubiquinone-8 [cytosol] => NAD [cytosol] + Ubiquinol-8 [cytosol] + 3 H+ [extracellularC]

169. NADH:ubiquinone oxidoreductase (rxn06111), EC 1.6.5.3, 1.6.99.3
   QH2 [cytosol] => Q [cytosol] + 2 H+ [extracellularC]

170. NADH dehydrogenase (ubiquinone-8 & 4 protons) (rxn13726), EC 1.6.5.3
   NADH [cytosol] + 5 H+ [cytosol] + Ubiquinone-8 [cytosol] => NAD [cytosol] + Ubiquinol-8 [cytosol] + 4 H+ [extracellularC]

171. NADH dehydrogenase (methylmenaquinone-7 & 4 protons) (rxn13729), EC 1.6.5.3
   NADH [cytosol] + 5 H+ [cytosol] + methylmenaquinone 7 [cytosol] => NAD [cytosol] + methymenaquinol 7 [cytosol] + 4 H+ [extracellularC]

172. NADH dehydrogenase (ubiquinone-8 & 3.5 protons) (rxn10122), EC 1.6.5.3
   NADH [cytosol] + 4.5 H+ [cytosol] + Ubiquinone-8 [cytosol] => NAD [cytosol] + Ubiquinol-8 [cytosol] + 3.5 H+ [extracellularC]

173. t_Sulfite
   Sulfite [boundary] <=> Sulfite [cytosol]

174. t_Nitrogen
   N2 [boundary] <=> N2 [cytosol]